Coenzyme F0 biosynthesis in Streptomyces cyaneochromogenes

Class: Cofactor biosynthesis. Proteins placed by automatic annotation (unreviewed entries).

Member: 5-amino-6-(D-ribitylamino)uracil--L-tyrosine 4-hydroxyphenyl transferase (EC 2.5.1.147); 7,8-didemethyl-8-hydroxy-5-deazariboflavin synthase (EC 4.3.1.32). Genes: EJ357_19745 (A0A3S9M8J9)
  5-amino-6-(D-ribitylamino)uracil + L-tyrosine + S-adenosyl-L-methionine = 5-amino-5-(4-hydroxybenzyl)-6-(D-ribitylimino)-5,6-dihydrouracil + 2-iminoacetate + 5'-deoxyadenosine + L-methionine + H(+) [RHEA:55200]
  5-amino-5-(4-hydroxybenzyl)-6-(D-ribitylimino)-5,6-dihydrouracil + S-adenosyl-L-methionine = 7,8-didemethyl-8-hydroxy-5-deazariboflavin + 5'-deoxyadenosine + L-methionine + NH4(+) + H(+) [RHEA:55204]
